Pathway: Porphyrin metabolism - Streptomyces tendae
KEGG pathway stee00860
Organism: Streptomyces tendae (Prokaryotes > Bacteria > Actinomycetota > Streptomyces)
Genes are placed on KEGG's reference pathway by orthology. The organism may not use every step.
Only part of this genome's gene assignments is listed here.
Class: Metabolism > Metabolism of cofactors and vitamins

[Cobalamin biosynthesis, cobyrinate a,c-diamide => cobalamin (module M00122, complete in this genome)]
(1) Cob(II)yrinate a,c diamide => Adenosyl cobyrinate a,c diamide. 2 ATP + 2 Cob(II)yrinate a,c diamide + [Reduced NADPH---hemoprotein reductase] <=> 2 Triphosphate + 2 Adenosyl cobyrinate a,c diamide + [Oxidized NADPH---hemoprotein reductase] (R12184, EC 2.5.1.17). Catalysed by cob(I)alamin adenosyltransferase: cobO (F3L20_08550).
(2) Adenosyl cobyrinate a,c diamide => Adenosyl cobyrinate hexaamide. Adenosyl cobyrinate a,c diamide + 4 L-Glutamine + 4 ATP + 4 H2O <=> Adenosyl cobyrinate hexaamide + 4 L-Glutamate + 4 Orthophosphate + 4 ADP (R05225, EC 6.3.5.10). Catalysed by adenosylcobyric acid synthase: F3L20_08565.
(3) Adenosyl cobyrinate hexaamide => Adenosyl cobinamide. ATP + Adenosyl cobyrinate hexaamide + (R)-1-Aminopropan-2-ol <=> ADP + Orthophosphate + Adenosyl cobinamide (R07302, EC 6.3.1.10). Catalysed by adenosylcobinamide-phosphate synthase: F3L20_08570.
(4) Adenosyl cobinamide => Adenosyl cobinamide phosphate. Reaction R05221 or R06558.
Alternative to steps 3-4: Adenosyl cobyrinate hexaamide => Adenosyl cobinamide phosphate. Adenosyl cobyrinate hexaamide + D-1-Aminopropan-2-ol O-phosphate + ATP <=> Adenosyl cobinamide phosphate + ADP + Orthophosphate (R06529, EC 6.3.1.10). Catalysed by adenosylcobinamide-phosphate synthase: F3L20_08570.
(5) Adenosyl cobinamide phosphate => Adenosine-GDP-cobinamide. Reaction R05222.
(6) New starting compound: Dimethylbenzimidazole => N1-(5-Phospho-alpha-D-ribosyl)-5,6-dimethylbenzimidazole. Nicotinate D-ribonucleotide + Dimethylbenzimidazole <=> Nicotinate + N1-(5-Phospho-alpha-D-ribosyl)-5,6-dimethylbenzimidazole + H+ (R04148, EC 2.4.2.21). Catalysed by nicotinate-nucleotide--dimethylbenzimidazole phosphoribosyltransferase: cobT (F3L20_24420).
(7) N1-(5-Phospho-alpha-D-ribosyl)-5,6-dimethylbenzimidazole => alpha-Ribazole. N1-(5-Phospho-alpha-D-ribosyl)-5,6-dimethylbenzimidazole + H2O <=> alpha-Ribazole + Orthophosphate (R04594, EC 3.1.3.73). Catalysed by ribonuclease H / adenosylcobalamin/alpha-ribazole phosphatase: F3L20_25060.
(8) Adenosine-GDP-cobinamide + alpha-Ribazole => Cobamide coenzyme. Cobamide coenzyme + GMP <=> Adenosine-GDP-cobinamide + alpha-Ribazole (R05223, EC 2.7.8.26). Catalysed by adenosylcobinamide-GDP ribazoletransferase: F3L20_24430.

[Heme biosynthesis, plants and bacteria, glutamate => heme (module M00121, partly present)]
(1) L-Glutamate => L-Glutamyl-tRNA(Glu). tRNA(Glu) + L-Glutamate + ATP <=> L-Glutamyl-tRNA(Glu) + Diphosphate + AMP (R05578, EC 6.1.1.17). Catalysed by glutamyl-tRNA synthetase: F3L20_06965.
(2) L-Glutamyl-tRNA(Glu) => (S)-4-Amino-5-oxopentanoate. Reaction R04109.
(3) (S)-4-Amino-5-oxopentanoate => 5-Aminolevulinate. 5-Aminolevulinate <=> (S)-4-Amino-5-oxopentanoate (R02272, EC 5.4.3.8). Catalysed by glutamate-1-semialdehyde 2,1-aminomutase: hemL (F3L20_02480), F3L20_11775.
(4) 5-Aminolevulinate => Porphobilinogen. 2 5-Aminolevulinate <=> Porphobilinogen + 2 H2O (R00036, EC 4.2.1.24). Catalysed by porphobilinogen synthase: hemB (F3L20_02275).
(5) Porphobilinogen => Hydroxymethylbilane. 4 Porphobilinogen + H2O <=> Hydroxymethylbilane + 4 Ammonia (R00084, EC 2.5.1.61). Catalysed by hydroxymethylbilane synthase: hemC (F3L20_02225), hemC (F3L20_21360).
(6) Hydroxymethylbilane => Uroporphyrinogen III. Hydroxymethylbilane <=> Uroporphyrinogen III + H2O (R03165, EC 4.2.1.75). Catalysed by uroporphyrinogen III methyltransferase / synthase: F3L20_02230.
(7) Uroporphyrinogen III => Coproporphyrinogen III. Uroporphyrinogen III <=> Coproporphyrinogen III + 4 CO2 (R03197, EC 4.1.1.37). Catalysed by uroporphyrinogen decarboxylase: hemE (F3L20_12340).
(8) Coproporphyrinogen III => Protoporphyrinogen IX. Reaction R03220 or R06895.
(9) Protoporphyrinogen IX => Protoporphyrin. Protoporphyrinogen IX + 3 Oxygen <=> Protoporphyrin + 3 Hydrogen peroxide (R03222, EC 1.3.3.4). Catalysed by protoporphyrinogen/coproporphyrinogen III oxidase: hemG (F3L20_12395).
(10) Protoporphyrin => Heme. Reaction R00310.

[Siroheme biosynthesis, glutamyl-tRNA => siroheme (module M00846, partly present)]
(1) L-Glutamyl-tRNA(Glu) => (S)-4-Amino-5-oxopentanoate. Reaction R04109.
(2) (S)-4-Amino-5-oxopentanoate => 5-Aminolevulinate. Reaction R02272 (hemL, F3L20_11775), as in step 3 of module M00121.
(3) 5-Aminolevulinate => Porphobilinogen. Reaction R00036 (hemB), as in step 4 of module M00121.
(4) Porphobilinogen => Hydroxymethylbilane. Reaction R00084 (hemC), as in step 5 of module M00121.
(5) Hydroxymethylbilane => Uroporphyrinogen III. Reaction R03165 (F3L20_02230), as in step 6 of module M00121.
(6) Uroporphyrinogen III => Precorrin 2. 2 S-Adenosyl-L-methionine + Uroporphyrinogen III <=> 2 S-Adenosyl-L-homocysteine + Precorrin 2 (R03194, EC 2.1.1.107). Catalysed by uroporphyrin-III C-methyltransferase / precorrin-2 dehydrogenase / sirohydrochlorin ferrochelatase: cobA (F3L20_10085); uroporphyrinogen III methyltransferase / synthase: F3L20_02230.
(7) Precorrin 2 => Sirohydrochlorin. Precorrin 2 + NAD+ <=> Sirohydrochlorin + NADH + H+ (R03947, EC 1.3.1.76). Catalysed by uroporphyrin-III C-methyltransferase / precorrin-2 dehydrogenase / sirohydrochlorin ferrochelatase: cobA.
(8) Sirohydrochlorin => Siroheme. Siroheme + 2 H+ <=> Fe2+ + Sirohydrochlorin (R02864, EC 4.99.1.4). Catalysed by uroporphyrin-III C-methyltransferase / precorrin-2 dehydrogenase / sirohydrochlorin ferrochelatase: cobA.

[Further reactions]
Cobalt-sirohydrochlorin => Cobalt-factor III. Cobalt-sirohydrochlorin + S-Adenosyl-L-methionine <=> Cobalt-factor III + S-Adenosyl-L-homocysteine (R05808, EC 2.1.1.151). Catalysed by precorrin-2/cobalt-factor-2 C20-methyltransferase: cobI (F3L20_08540).
Cobalt-factor III => Cobalt-precorrin 4. S-Adenosyl-L-methionine + Cobalt-factor III + Reduced acceptor <=> S-Adenosyl-L-homocysteine + Cobalt-precorrin 4 + Acceptor (R11580, EC 2.1.1.272). Catalysed by cobalt-precorrin 5A hydrolase / cobalt-factor III methyltransferase / precorrin-3B C17-methyltransferase: cobJ (F3L20_08520).
Cobalt-precorrin 4 => Cobalt-precorrin 5A. Cobalt-precorrin 4 + S-Adenosyl-L-methionine <=> Cobalt-precorrin 5A + S-Adenosyl-L-homocysteine (R05810, EC 2.1.1.271). Catalysed by precorrin-4/cobalt-precorrin-4 C11-methyltransferase: cobM (F3L20_08530).
Cobalt-precorrin 5A => Cobalt-precorrin 5B. Cobalt-precorrin 5A + H2O <=> Cobalt-precorrin 5B + Acetaldehyde (R07772, EC 3.7.1.12). Catalysed by cobalt-precorrin 5A hydrolase / cobalt-factor III methyltransferase / precorrin-3B C17-methyltransferase: cobJ.
Cobalt-dihydro-precorrin 6 => Cobalt-precorrin 7. Cobalt-dihydro-precorrin 6 + S-Adenosyl-L-methionine <=> Cobalt-precorrin 7 + S-Adenosyl-L-homocysteine + CO2 (R07774, EC 2.1.1.196). Catalysed by precorrin-6B C5,15-methyltransferase / cobalt-precorrin-6B C5,C15-methyltransferase: cbiE (F3L20_08525), cbiE (F3L20_10075).
Cobalt-precorrin 7 => Cobalt-precorrin 8. Cobalt-precorrin 7 + S-Adenosyl-L-methionine <=> Cobalt-precorrin 8 + S-Adenosyl-L-homocysteine (R07775, EC 2.1.1.289). Catalysed by precorrin-6B C5,15-methyltransferase / cobalt-precorrin-6B C5,C15-methyltransferase: cbiE.
Precorrin 2 => Precorrin 3A. S-Adenosyl-L-methionine + Precorrin 2 <=> S-Adenosyl-L-homocysteine + Precorrin 3A + H+ (R03948, EC 2.1.1.130). Catalysed by precorrin-2/cobalt-factor-2 C20-methyltransferase: cobI.
Precorrin 3B => Precorrin 4. S-Adenosyl-L-methionine + Precorrin 3B <=> S-Adenosyl-L-homocysteine + Precorrin 4 (R05180, EC 2.1.1.131). Catalysed by cobalt-precorrin 5A hydrolase / cobalt-factor III methyltransferase / precorrin-3B C17-methyltransferase: cobJ.
Precorrin 4 => Precorrin 5. S-Adenosyl-L-methionine + Precorrin 4 <=> S-Adenosyl-L-homocysteine + Precorrin 5 (R05181, EC 2.1.1.133). Catalysed by precorrin-4/cobalt-precorrin-4 C11-methyltransferase: cobM.
Precorrin 6Y => Precorrin 8X. 2 S-Adenosyl-L-methionine + Precorrin 6Y <=> 2 S-Adenosyl-L-homocysteine + Precorrin 8X + CO2 (R05149, EC 2.1.1.132). Catalysed by precorrin-6B C5,15-methyltransferase / cobalt-precorrin-6B C5,C15-methyltransferase: cbiE.
Hydrogenobyrinate a,c diamide => Cob(II)yrinate a,c diamide. Hydrogenobyrinate a,c diamide + Cobalt ion + ATP + H2O <=> Cob(II)yrinate a,c diamide + Orthophosphate + ADP + H+ (R05227, EC 6.6.1.2). Catalysed by cobaltochelatase CobN: cobN (F3L20_08560).
Coproporphyrinogen III => Coproporphyrin III. Coproporphyrinogen III + 3 Oxygen <=> Coproporphyrin III + 3 Hydrogen peroxide (R04178, EC 1.3.3.15). Catalysed by protoporphyrinogen/coproporphyrinogen III oxidase: hemG.
Cob(I)yrinate a,c diamide => Adenosyl cobyrinate a,c diamide. Cob(I)yrinate a,c diamide + ATP <=> Adenosyl cobyrinate a,c diamide + Triphosphate (R05220, EC 2.5.1.17). Catalysed by cob(I)alamin adenosyltransferase: cobO.
Uroporphyrinogen I => Coproporphyrinogen I. Uroporphyrinogen I <=> Coproporphyrinogen I + 4 CO2 (R04972, EC 4.1.1.37). Catalysed by uroporphyrinogen decarboxylase: hemE.
Fe2+ => Fe3+. Oxygen + 4 Fe2+ + 4 H+ <=> 4 Fe3+ + 2 H2O (R00078, EC 1.16.3.1). Catalysed by bacterioferritin: bfr (F3L20_24140).
Cob(I)alamin => Cobamide coenzyme. ATP + Cob(I)alamin <=> Triphosphate + Cobamide coenzyme (R01492, EC 2.5.1.17). Catalysed by cob(I)alamin adenosyltransferase: cobO.
Cobinamide => Adenosyl cobinamide. ATP + Cobinamide <=> Triphosphate + Adenosyl cobinamide (R07268, EC 2.5.1.17). Catalysed by cob(I)alamin adenosyltransferase: cobO.

[Modules complete in this genome]
Cobalamin biosynthesis, cobyrinate a,c-diamide => cobalamin (M00122)
